Organism: Pseudomonas laurylsulfativorans. Proteins placed by automatic annotation (unreviewed entries).

Member: pyrroloquinoline-quinone synthase (EC 1.3.3.11). Genes: pqqC (B0D71_21875, A0A2S3VJI8), pqqC (B0D71_04665, A0A2S3VVY2)
  6-(2-amino-2-carboxyethyl)-7,8-dioxo-1,2,3,4,7,8-hexahydroquinoline-2,4-dicarboxylate + 3 O2 = pyrroloquinoline quinone + 2 H2O2 + 2 H2O + H(+) [RHEA:10692]
Member: PqqA peptide cyclase (EC 1.21.98.4). Genes: pqqE (B0D71_21885, A0A2S3VJJ2), pqqE (B0D71_04655, A0A2S3VWT3)
  [PQQ precursor protein] + S-adenosyl-L-methionine = E-Y cross-linked-[PQQ precursor protein] + 5'-deoxyadenosine + L-methionine + H(+) [RHEA:56836]
Other members. Genes: B0D71_21860 (A0A2S3VJL3), pqqB (B0D71_21870, A0A2S3VJP0), pqqA (B0D71_21865, A0A2S3VJX2), pqqD (B0D71_21880, A0A2S3VJX4), pqqD (B0D71_04660, A0A2S3VVX5), pqqB (B0D71_04670, A0A2S3VVY9), pqqA (B0D71_04675, A0A2S3VWT5)

Pathway: pyrroloquinoline quinone biosynthesis (cofactor biosynthesis) in Pseudomonas laurylsulfativorans.
